Organism: Chryseobacterium manosquense. Proteins placed by automatic annotation (unreviewed entries).

Member: glycine hydroxymethyltransferase (EC 2.1.2.1). Genes: glyA (H0S70_08435, A0A7H1DTV9)
  (6R)-5,10-methylene-5,6,7,8-tetrahydrofolate + glycine + H2O = (6S)-5,6,7,8-tetrahydrofolate + L-serine [RHEA:15481]
Member: methylenetetrahydrofolate reductase (NADH) (EC 1.5.1.54); methylenetetrahydrofolate reductase [NAD(P)H] (EC 1.5.1.20). Genes: metF (H0S70_09110, A0A7H1DU87)
  (6S)-5-methyl-5,6,7,8-tetrahydrofolate + NAD(+) = (6R)-5,10-methylene-5,6,7,8-tetrahydrofolate + NADH + H(+) [RHEA:19821]
Member: methylenetetrahydrofolate dehydrogenase (NADP(+)) (EC 1.5.1.5); methenyltetrahydrofolate cyclohydrolase (EC 3.5.4.9). Genes: folD (H0S70_11805, A0A7H1DVL4)
  (6R)-5,10-methylene-5,6,7,8-tetrahydrofolate + NADP(+) = (6R)-5,10-methenyltetrahydrofolate + NADPH [RHEA:22812]
  (6R)-5,10-methenyltetrahydrofolate + H2O = (6R)-10-formyltetrahydrofolate + H(+) [RHEA:23700]

Pathway: tetrahydrofolate interconversion (one-carbon metabolism) in Chryseobacterium manosquense.
